Chromatin organisation > post-translational histone modification > histone lysine methylation > AOD group histone demethylase activities
Setaria viridis, MapMan bin assignment (PLAZA 5.0)

Identifier: 12.3.3.7
Parent bin: Chromatin organisation > post-translational histone modification > histone lysine methylation
Child terms with annotated genes: Chromatin organisation > post-translational histone modification > histone lysine methylation > AOD group histone demethylase activities > lysine-specific demethylase (LDL/KDM1) (3); Chromatin organisation > post-translational histone modification > histone lysine methylation > AOD group histone demethylase activities > lysine-specific demethylase (LDL3) (1)

Chromatin organisation > post-translational histone modification > histone lysine methylation > AOD group histone demethylase activities > lysine-specific demethylase (LDL/KDM1) (3):
LOC117861055, LOC117862965, LOC117838574

Chromatin organisation > post-translational histone modification > histone lysine methylation > AOD group histone demethylase activities > lysine-specific demethylase (LDL3) (1):
- LOC117838760 (lysine-specific histone demethylase 1 homolog 3)
